A KEGG organism pathway
Organism: Anas acuta (northern pintail) (Eukaryotes > Animals > Birds > Anseriformes)
Derived from the reference map by orthology, which does not show that the pathway is active here.
Only part of this genome's gene assignments is listed here.

## Interactions and regulation (reference wiring, genes placed by orthology)
  Key: -> activation, -| inhibition, => induced expression, =| repressed expression, --- binding, -+- dissociation, ..> indirect effect, -/- lost interaction, ... state change.
  CUBN --- AMN
  Cyanocobalamin/Methylcobalamin/Cobamide coenzyme --- CUBN
  Cyanocobalamin/Methylcobalamin/Cobamide coenzyme --- MMACHC
  TCN2 --- Cyanocobalamin/Methylcobalamin/Cobamide coenzyme
  Retinol --- RBP2

## Genes
  LRAT (137856088): phosphatidylcholine-retinol O-acyltransferase [K00678; EC 2.3.1.135]
  BTD (137852502): biotinidase [K01435; EC 3.5.1.12]
  ABCC1 (137864714): ATP-binding cassette, subfamily C (CFTR/MRP), member 1 [K05665; EC 7.6.2.3]
  ABCD4 (137857116): ATP-binding cassette, subfamily D (ALD), member 4 [K05678; EC 7.6.2.8]
  APOA1 (137843597): apolipoprotein A-I [K08757]
  137843596: apolipoprotein A-IV [K08760]
  SCARB1 (137865813): scavenger receptor class B, member 1 [K13885]
  137859579: pancreatic triacylglycerol lipase [K14073; EC 3.1.1.3]
  SLC5A6 (137855047): solute carrier family 5 (sodium-dependent multivitamin transporter), member 6 [K14386]
  APOB (137854821): apolipoprotein B [K14462]
  137849357: glutamate carboxypeptidase II (folate hydrolase 1) [K14592; EC 3.4.17.21]
  SLC19A1 (137858416): solute carrier family 19 (folate transporter), member 1 [K14609]
  137860982: solute carrier family 19 (thiamine transporter), member 2/3 [K14610]
  137860983: solute carrier family 19 (thiamine transporter), member 2/3 [K14610]
  SLC19A2 (137863461): solute carrier family 19 (thiamine transporter), member 2/3 [K14610]
  137849339: solute carrier family 23 (nucleobase transporter), member 1 [K14611]
  SLC23A1 (137864231): solute carrier family 23 (nucleobase transporter), member 1 [K14611]
  SLC46A1 (137842376): MFS transporter, PCFT/HCP family, solute carrier family 46 (folate transporter), member 1 [K14613]
  CUBN (137852270): cubilin [K14616]
  LMBRD1 (137854613): LMBR1 domain-containing protein 1 [K14617]
  MMACHC (137860238): cyanocobalamin reductase (cyanide-eliminating) / alkylcobalamin dealkylase [K14618; EC 1.16.1.6, 2.5.1.151]
  TCN2 (137841101): transcobalamin-2 [K14619]
  SLC52A3 (137865308): riboflavin transporter 2 [K14620]
  PLB1 (137853832): phospholipase B1, membrane-associated [K14621; EC 3.1.1.4, 3.1.1.5]
  RBP2 (137861112): retinol binding protein 2 [K14622]
  AMN (137856864): protein amnionless [K18259]

This pathway is Vitamin digestion and absorption - Anas acuta (northern pintail).
KEGG pathway aacu04977
Class: Organismal Systems > Digestive system
